MapMan bin: Protein modification > phosphorylation > CAMK protein kinase superfamily > SNF1-related SnRK1 kinase complex
Species: Triticum aestivum
Database: MapMan bin assignment (PLAZA 5.0)
Identifier: 18.4.5.1
Parent bin: Protein modification > phosphorylation > CAMK protein kinase superfamily
Child terms with annotated genes: Protein modification > phosphorylation > CAMK protein kinase superfamily > SNF1-related SnRK1 kinase complex > catalytic subunit alpha (17); Protein modification > phosphorylation > CAMK protein kinase superfamily > SNF1-related SnRK1 kinase complex > regulatory subunit beta (11); Protein modification > phosphorylation > CAMK protein kinase superfamily > SNF1-related SnRK1 kinase complex > regulatory subunit gamma (11); Protein modification > phosphorylation > CAMK protein kinase superfamily > SNF1-related SnRK1 kinase complex > regulatory subunit betagamma (6)

Protein modification > phosphorylation > CAMK protein kinase superfamily > SNF1-related SnRK1 kinase complex > catalytic subunit alpha (17):
- LOC123066665 (carbon catabolite-derepressing protein kinase-like)
- LOC123079114 (serine/threonine protein kinase OSK1)
- LOC123182738 (serine/threonine protein kinase OSK1)
- LOC123066653 (carbon catabolite-derepressing protein kinase-like)
- LOC123066656 (carbon catabolite-derepressing protein kinase-like)
- LOC123097790 (serine/threonine protein kinase OSK4)
- LOC123072508 (serine/threonine protein kinase OSK4)
- TraesCS4A03G0224500
- LOC123141566 (serine/threonine protein kinase OSK1)
- LOC123062000 (serine/threonine protein kinase OSK1)
- LOC123092476 (serine/threonine protein kinase OSK4)
- LOC123085565 (serine/threonine protein kinase OSK4)
- LOC123066666 (serine/threonine protein kinase OSK3)
- LOC123075685 (serine/threonine protein kinase OSK4)
- LOC123064241 (serine/threonine protein kinase OSK1)
- LOC123070702 (serine/threonine protein kinase OSK1)
- LOC123075687 (serine/threonine protein kinase OSK3)

Protein modification > phosphorylation > CAMK protein kinase superfamily > SNF1-related SnRK1 kinase complex > regulatory subunit beta (11):
LOC123040565, LOC123051500, LOC123060657, LOC123085713, LOC123092294, LOC123097633, LOC123179767, LOC123182434, LOC123184181, LOC123184681, TraesCS1B03G0012600

Protein modification > phosphorylation > CAMK protein kinase superfamily > SNF1-related SnRK1 kinase complex > regulatory subunit gamma (11):
- LOC123044285 (SNF1-related protein kinase regulatory subunit gamma-1-like)
- LOC123045291 (SNF1-related protein kinase regulatory subunit gamma-1)
- LOC123052166 (SNF1-related protein kinase regulatory subunit gamma-1-like)
- LOC123053130 (SNF1-related protein kinase regulatory subunit gamma-1)
- LOC123058391 (SNF1-related protein kinase regulatory subunit gamma-1-like)
- LOC123063115 (SNF1-related protein kinase regulatory subunit gamma-1)
- LOC123065459 (SNF1-related protein kinase regulatory subunit gamma-1)
- LOC123072030 (SNF1-related protein kinase regulatory subunit gamma-1)
- LOC123080310 (SNF1-related protein kinase regulatory subunit gamma-1)
- LOC123188025 (SNF1-related protein kinase regulatory subunit gamma-1-like)
- LOC123189038 (SNF1-related protein kinase regulatory subunit gamma-1)

Protein modification > phosphorylation > CAMK protein kinase superfamily > SNF1-related SnRK1 kinase complex > regulatory subunit betagamma (6):
- LOC123045352 (sucrose nonfermenting 4-like protein)
- LOC123114442 (sucrose nonfermenting 4-like protein)
- LOC123053192 (sucrose nonfermenting 4-like protein)
- LOC123189106 (sucrose nonfermenting 4-like protein)
- LOC123087494 (sucrose nonfermenting 4-like protein)
- LOC123123938 (sucrose nonfermenting 4-like protein)
